A KEGG organism pathway
Organism: Eurypyga helias (sunbittern) (Eukaryotes > Animals > Birds > other Neoaves)
Derived from the reference map by orthology, which does not show that the pathway is active here.

## Reactions
Thiamin monophosphate => Thiamine. Thiamin monophosphate + H2O <=> Thiamine + Orthophosphate (R02135, EC 3.1.3.2). Catalysed by low molecular weight phosphotyrosine protein phosphatase: ACP1 (104505052).
Thiamin diphosphate => Thiamin triphosphate. Thiamin diphosphate + ADP <=> Thiamin triphosphate + AMP (R11319, EC 2.7.4.3). Catalysed by adenylate kinase: 104502652, AK4 (104507989), AK5 (104512915), AK7 (104513169).

Name of this pathway: Thiamine metabolism - Eurypyga helias (sunbittern)
KEGG pathway ehs00730
Class: Metabolism > Metabolism of cofactors and vitamins
